Exchange and demand reactions in Chryseobacterium frigidisoli DSM 26000
Subsystem of EMBL GEMs Chryseobacterium frigidisoli DSM 26000, a genome-scale metabolic model of Chryseobacterium frigidisoli DSM 26000. It holds 147 reactions.

Boundary reactions, extracellular space, both ways: D-Glucose; H2O; 1,4-alpha-D-glucan; H+; L-Leucine; 4-Aminobenzoate; 4-Hydroxybenzaldehyde; 4-Hydroxy-benzyl alcohol; 4-Hydroxybenzoate; Chloride; Dextrin; Acetaldehyde; Acetate; Phosphate; Adenosine; Inosine; Ammonium; L-Malate; D-Alanyl-D-alanine; L-Cysteine; D-Alanine; L-Glutamine; L-Threonine; L-Arginine; Cys-Gly; Maltose; Amylose (n=300 repeat units, alpha-1,4-glc); N-Acetyl-D-glucosamine(anhydrous)N-Acetylmuramic acid; D Arabinose; Fe3+; Ornithine; L-Aspartate; L-Phenylalanine; Arsenite; Arsenate; Potassium; L-Proline; Cellobiose; Methanol; Butyrate (n-C4:0); Benzoate; Calcium; Citrate; Magnesium; Mn2+; Co2+; Zinc; Succinate; Formate; Oxalate; CO2; Coenzyme A; Core oligosaccharide lipid A; Cu2+; Cu+; O2; L-Glutamate; Cytidine; Deoxyadenosine; Deoxyinosine; Deoxycytidine; Deoxyguanosine; Deoxyribose; Deoxyuridine; Phosphoethanolamine KDO(2)-lipid (A); D-Galacturonate; Ethanol; H2; Fe2+; D-Fructose; Fumarate; D-Glucose 1-phosphate; Sn-Glycero-3-phosphoethanolamine; Alpha-D-Galactose 1-phosphate; D-Galactose; D-Galactarate; Reduced glutathione; D-Gluconate; D-Glucuronate; Beta-1,3/1,4-glucan (Barley, n=6, Glc beta1->3,4 Glc); Beta-1,3/1,4-glucan (Barley, n=4, Glc beta1->3,4 Glc); D-Glyceraldehyde; Glycogen (n=1500 repeat units) (glc alpha 1,4/6 glc); Glycerol; 4-Amino-4-deoxy-L-arabinose modified core oligosaccharide lipid A (G. metallireducens, variant 2); Guanosine; Guanine; Hydrogen sulfide; Protoheme; 4-Hydroxyphenylacetate; Hypoxanthine; Taurine; Isobutyrate; L-Isoleucine; KDO(2)-lipid IV(A); Lactose; L-alanine-L-glutamate; L-Lactate; Laminaribiose; Laminarin (n=30 repeat units, beta -1,3 glc); D-Malate; Two linked disacharide pentapeptide murein units (uncrosslinked, middle of chain); Two disacharide linked murein units, pentapeptide crosslinked tetrapeptide (A2pm->D-ala) (middle of chain); Two disacharide linked murein units, pentapeptide corsslinked tripeptide (A2pm->A2pm) (middle of chain); Three linked disacharide pentapeptide murein units (uncrosslinked, middle of chain); Three disacharide linked murein units (pentapeptide crosslinked tetrapeptide (A2pm->D-ala) tetrapeptide corsslinked tetrapeptide (A2pm->D-ala)) (middle of chain); Melibiose; Molybdate; Undecaprenyl-diphospho-N-acetylmuramoyl-(N-acetylglucosamine)-L-ala-D-glu-meso-2,6-diaminopimeloyl-D-ala-D-ala; Undecaprenyl diphosphate; NMN; Nitrite; Nitrate; Uridine; (O16 antigen)x4 core oligosaccharide lipid A; Oxaloacetate; Orotate; Phenylacetic acid; (R)-Pantothenate; Propanal; L-Prolinylglycine; Putrescine; Pyridoxine; Pyruvate; Sulfate; L-Valine; Raffinose; Ribitol; Spermidine; Salmochelin-S4-Fe-III; Salmochelin-S4; D-Sorbitol; Sulfite; Sulfur; Sucrose; Thiamin; Thymidine; Toluene; Trehalose; Thiosulfate; Undecaprenyl phosphate; Xanthosine; Xylan (4 backbone units, 1 glcur side chain); Xylotriose; Xylobiose.
Boundary reactions, cytosol, leaves the system: 5'-deoxyribose; Bis-molybdopterin guanine dinucleotide.